EMBL GEMs Helicobacter felis ATCC 49179, a genome-scale metabolic model of Helicobacter felis ATCC 49179: subsystems with one or two reactions
The model file names no subsystems; reactions are grouped by the subsystem or pathway that their identifiers have in BiGG, VMH, KEGG or MetaCyc, so a group may be only a fragment of its pathway.

Benzoate degradation
- CoA + 3-Oxoadipyl-CoA => Acetyl-CoA + Succinyl-CoA in the cytosol. 3-oxoadipyl-CoA thiolase (EC 2.3.1.174), no gene assigned.

Lipids
- O2 + 2 2-Methylbutanoyl-CoA => 2 H2O + 2 Trans-2-Methylbut-2-enoyl-CoA in the cytosol. Acyl CoA dehydrogenase  2 methylbutnoyl CoA (EC 1.3.99.2), no gene assigned.

Nucleotides
- DAMP + DATP <=> 2 DADP in the cytosol. Adenylate kinase (d form), no gene assigned.

Thiamine metabolism
- 5-amino-1-(5-phospho-D-ribosyl)imidazole + 2 H+ => 4-Amino-5-hydroxymethyl-2-methylpyrimidine + Glycolaldehyde + Phosphate in the cytosol. 4 amino 5 hydroxymethyl 2 methylpyrimidine synthetase, encoded by thiC [WP_013468682_1].

IMP Biosynthesis
- 5-amino-1-(5-phospho-D-ribosyl)imidazole + CO2 <=> 5-amino-1-(5-phospho-D-ribosyl)imidazole-4-carboxylate + H+ in the cytosol. Phosphoribosylaminoimidazole carboxylase (EC 4.1.1.21), encoded by purE [WP_013469095_1].

Phenylalanine, tyrosine and tryptophan biosynthesis
- Chorismate + Ammonium => Anthranilate + H+ + H2O + Pyruvate in the cytosol. Anthranilate synthase 2 (EC 4.1.3.27), encoded by HFELIS_RS04340 [WP_013469319_1] and trpE [WP_013469320_1].

Urea cycle/amino group metabolism
- L-Arginine + H2O => Ornithine + Urea in the cytosol. Arginase (EC 3.5.3.1), encoded by rocF [WP_013469598_1].

ROS Detoxification
- 2 H+ + Hydrogen peroxide + 2 Ferrocytochrome c-553 => 2 H2O + 2 Ferricytochrome c-553 in the cytosol. CCP (EC 1.11.1.5), encoded by WP_013468799.1.

Glycerolipid Synthesis
- H2O + CDP-Diacylglycerol Hp specific => CMP + 2 H+ + Phosphatidic acid Hp specific in the cytosol. CDAPPA HP (EC 3.6.1.26), no gene assigned.
- CTP + H+ + Phosphatidic acid Hp specific <=> Diphosphate + CDP-Diacylglycerol Hp specific in the cytosol. DASYN HP (EC 2.7.7.41), encoded by HFELIS_RS04935 [WP_013469437_1].

Nucleotide Metabolism
- ATP + Ammonium + UTP => ADP + CTP + 2 H+ + Phosphate in the cytosol. CTP synthase  NH3 (EC 6.3.4.2), encoded by HFELIS_RS04490 [WP_013469348_1].

Pyrimidine metabolism
- CTP + H+ + H2O => Ammonium + UTP in the cytosol. DCTP deaminase (EC 3.5.4.13), encoded by dcd [WP_013469123_1].

UTP/CTP de novo Synthesis
- (S)-Dihydroorotate + Menaquinone 6 <=> Orotate + Menaquinol 6 in the cytosol. DHORD3 (EC 1.3.3.1), encoded by pyrD [WP_013469358_1].

Phenylacetyl-CoA pathway
- CoA + 2 H2O + 1,2-Dihydroxy-1,2-dihydrophenylacetyl-CoA => (3S)-3-Hydroxyadipyl-CoA + Acetyl-CoA + H+ + H2 in the cytosol. 1,2-Dihydroxy-1,2-dihydrophenylacetyl-CoA Hydratase/Isomerase/Ketothiolase complex, no gene assigned.

Fatty Acid Metabolism
- ATP + 9 CoA + 8 FAD + 8 H2O + 8 NAD+ + Octadecanoate (n-C18:0) => 9 Acetyl-CoA + AMP + 8 FADH2 + 8 H+ + 8 NADH + Diphosphate in the cytosol. Fatty acid oxidation (octadecanoate), no gene assigned.

Fatty acid synthesis
- Dodecanoyl-ACP (n-C12:0ACP) + 2 H+ + Malonyl-[acyl-carrier protein] + NADPH => Acyl carrier protein + CO2 + H2O + NADP+ + Cis-tetradec-7-enoyl-[acyl-carrier protein] (n-C14:1) in the cytosol. Fatty acid biosynthesis (n-C14:1), no gene assigned.
- 2 H+ + Malonyl-[acyl-carrier protein] + Myristoyl-ACP (n-C14:0ACP) + NADPH => Acyl carrier protein + CO2 + H2O + Cis-hexadec-9-enoyl-[acyl-carrier protein] (n-C16:1) + NADP+ in the cytosol. Fatty acid biosynthesis (n-C16:1), no gene assigned.

Fructose and mannose metabolism
- D-Fructose 1-phosphate <=> Dihydroxyacetone phosphate + D-Glyceraldehyde in the cytosol. D Fructose 1 phosphate D glyceraldehyde 3 phosphate lyase (EC 4.1.2.13), encoded by HFELIS_RS05780 [WP_013469607_1].

Wood Ljungadhl Pathway
- CO2 + H+ + Ferredoxin (reduced form 4:2) => Formate + Ferredoxin (oxidized form 4:2) in the cytosol. Formate Dehydrogenase(Ferredoxin dependent), encoded by WP_013468615.1.

Carbohydrates and related molecules
- H2O + Formamide => Formate + Ammonium in the cytosol. FORAMD (EC 3.5.1.49), encoded by HFELIS_RS04360 [WP_013469323_1].
- 2-Methylcitrate <=> Methylisocitrate in the cytosol. Methyl cis aconitase, encoded by prpD [WP_013469930_1].

Central Metabolism
- FAD + Glycerol 3-phosphate => Dihydroxyacetone phosphate + FADH2 in the cytosol. Glycerol-3-phosphate dehydrogenase (FAD) (EC 1.1.99.5), encoded by HFELIS_RS06220 [WP_013469694_1].
- Acetoacetate + Succinyl-CoA => Acetoacetyl-CoA + Succinate in the cytosol. 3-oxoacid CoA-transferase (Succinyl-CoA: acetoacetate) (EC 2.8.3.5), encoded by HFELIS_RS02915 [WP_013469042_1] or HFELIS_RS02910 [WP_041302741_1] or (HFELIS_RS02915 [WP_013469042_1] and HFELIS_RS02910 [WP_041302741_1]).

Membrane Metabolism
- 5 L Glutamyl L alanine => L-Alanine + 5-Oxoproline in the cytosol. GGLUCT2, no gene assigned.

Glyoxylate Metabolism
- 2 Glyoxylate + H+ => 2-Hydroxy-3-oxopropanoate + CO2 in the cytosol. Glyoxalate carboligase (EC 4.1.1.47), no gene assigned.

Glyoxylate and dicarboxylate metabolism
- Glycolate + O2 => Glyoxylate + Hydrogen peroxide in the cytosol. Glycolate oxidase (EC 1.1.3.15), encoded by glcD [WP_013469633_1].

Other Amino Acid Metabolism
- L-Alanine + Reduced glutathione => Cys-Gly + 5 L Glutamyl L alanine in the cytosol. G glutamyltransferase (EC 2.3.2.2), encoded by ggt [WP_013469141_1].

Butanoate metabolism
- CO2 + H2O <=> H+ + Bicarbonate in the cytosol. HCO3 equilibration reaction (EC 4.2.1.1), encoded by HFELIS_RS03050 [WP_013469069_1] (can also be spontaneous).

Polyprenyl Metabolism
- 2-C-methyl-D-erythritol 2,4-cyclodiphosphate + H+ => 1-hydroxy-2-methyl-2-(E)-butenyl 4-diphosphate + H2O in the cytosol. 2C-methyl-D-erythritol 2,4 cyclodiphosphate dehydratase, encoded by ispG [WP_013469782_1].

Channel-type facilitator
- Nitrite [cytosol] => Nitrite [extracellular space]. Nitrite transport, extracellular, encoded by WP_013468549.1.

Biomass and maintenance functions
- ATP + H2O => ADP + H+ + Phosphate in the cytosol. Nucleoside-triphosphatase (ATP) (EC 3.6.4.9), encoded by dnaK [WP_013468641_1] or WP_013468830.1.
- ATP + H2O => ADP + H+ + Phosphate in the cytosol. ATP maintenance requirement (EC 3.6.1.15, 3.6.1.3, 3.6.1.5), spontaneous (no gene).

Nitrite metabolism
- Nitrate + Reduced thioredoxin => H2O + Nitrite + Oxidized thioredoxin in the cytosol. NTRARz, encoded by HFELIS_RS05830 [WP_013469617_1].

Glutathione metabolism
- ATP + 2 H2O + 5-Oxoproline => ADP + L-Glutamate + H+ + Phosphate in the cytosol. 5-Oxoproline amidohydrolase (ATP-hydrolysing) (ir) (EC 3.5.2.9), encoded by HFELIS_RS02930 [WP_013469045_1].

Glycolysis
- CoA + FMN + H+ + Pyruvate => Acetyl-CoA + CO2 + Reduced FMN in the cytosol. PDH2, encoded by HFELIS_RS03870 [WP_013469229_1] and HFELIS_RS03875 [WP_013469230_1] and HFELIS_RS03880 [WP_013469231_1] and HFELIS_RS03885 [WP_013469232_1].

Phenylalanine metabolism
- H2 + O2 + Phenylacetyl-CoA => 1,2-Dihydroxy-1,2-dihydrophenylacetyl-CoA in the cytosol. Phenylacetyl-CoA oxygenase/reductase, no gene assigned.

Respiration
- ATP + Diphosphate => ADP + Inorganic triphosphate in the cytosol. Polyphosphate kinase, encoded by ppk1 [WP_013469357_1].

Nucleotides and nucleic acids
- ATP + 2-(Formamido)-N1-(5-phospho-D-ribosyl)acetamidine => ADP + 5-amino-1-(5-phospho-D-ribosyl)imidazole + H+ + Phosphate in the cytosol. Phosphoribosylaminoimidazole synthetase (EC 6.3.3.1), encoded by purM [WP_013469098_1].

Histidine metabolism
- ATP + Alpha-D-Ribose 5-phosphate <=> AMP + H+ + 5-Phospho-alpha-D-ribose 1-diphosphate in the cytosol. Phosphoribosylpyrophosphate synthetase (EC 2.7.6.1), encoded by HFELIS_RS07460 [WP_013469941_1].

Oxidoreduction of electron transfer metabolites
- H+ + NADPH + Succinyl-CoA <=> CoA + NADP+ + Succinic semialdehyde in the cytosol. Succinyl-coA reductase (NADPH) (EC 1.2.1.76), encoded by HFELIS_RS05375 [WP_013469526_1].

FUM transport
- Succinate [cytosol] + Fumarate [extracellular space] <=> Fumarate [cytosol] + Succinate [extracellular space]. Succinate:fumarate antiporter, encoded by HFELIS_RS02650 [WP_013468992_1].

Glycine, serine, alanine, and threonine metabolism
- L-Allo-threonine => Acetaldehyde + Glycine in the cytosol. L-allo-Threonine Aldolase (EC 4.1.2.5), no gene assigned.

Nucleotide interconversion
- DUMP + Reduced FMN + 5,10-Methylenetetrahydrofolate => DTMP + FMN + 5,6,7,8-Tetrahydrofolate in the cytosol. TMDSf (EC 2.1.1.45), encoded by thyX [WP_013468628_1].

Tryptophan metabolism
- 2-Oxoglutarate + L-Tryptophan <=> L-Glutamate + Indolepyruvate in the cytosol. Tryptophan transaminase (EC 2.6.1.27), no gene assigned.

UREA CYCLE
- 2 H+ + H2O + Urea => CO2 + 2 Ammonium in the cytosol. Urease (EC 3.5.1.5), encoded by ureA [WP_013469645_1] and ureB [WP_013469646_1] and HFELIS_RS05990 [WP_013469648_1] and HFELIS_RS05995 [WP_013469649_1] and ureG [WP_013469650_1] and HFELIS_RS06005 [WP_013469651_1].